Ligand: K4C9H2
Organism: Solanum lycopersicum

Receptors in cell-cell communication lists:
- K4AT12: listed by PlantPhoneDB; from orthologs
- K4C343: listed by PlantPhoneDB; from orthologs
- K4C9Z2: listed by PlantPhoneDB; from orthologs
- K4CGY3: listed by PlantPhoneDB; from orthologs
- K4CIV7: listed by PlantPhoneDB; from orthologs
- K4CPJ3: listed by PlantPhoneDB; from orthologs